Phospholipid metabolism in Novosphingobium taihuense

Class: Lipid metabolism. Proteins placed by automatic annotation (unreviewed entries).

Member: acyl phosphate:glycerol-3-phosphate acyltransferase (EC 2.3.1.275). Genes: plsY (GGR37_001960, A0A7W7EVX2)
  an acyl phosphate + sn-glycerol 3-phosphate = a 1-acyl-sn-glycero-3-phosphate + phosphate [RHEA:34075]
Member: phosphate acyltransferase (EC 2.3.1.274). Genes: plsX (GGR37_000752, A0A7W7A8Y0)
  a fatty acyl-[ACP] + phosphate = an acyl phosphate + holo-[ACP] [RHEA:42292]
